A KEGG organism pathway
Organism: Sphingobium amiense (Prokaryotes > Bacteria > Alphaproteobacteria > Sphingobium)
Genes are placed on KEGG's reference pathway by orthology. The organism may not use every step.

[Reactions]
* 3-Hydroxyanthranilate => Cinnavalininate. 2 3-Hydroxyanthranilate + 4 Oxygen <=> Cinnavalininate + 2 Superoxide + 2 Hydrogen peroxide + 2 H+ (R02670, EC 1.11.1.21, 1.11.1.6). Catalysed by catalase: SAMIE_1004780, SAMIE_1005260, SAMIE_2001380; catalase-peroxidase: SAMIE_1029720.
* Indole-3-acetaldehyde => Indole-3-acetate. Indole-3-acetaldehyde + NAD+ + H2O <=> Indole-3-acetate + NADH + H+ (R02678, EC 1.2.1.3). Catalysed by aldehyde dehydrogenase (NAD+): SAMIE_1019030, SAMIE_1034750, hqdC (SAMIE_4000320).
* 3-Indoleacetonitrile => Indole-3-acetate. 3-Indoleacetonitrile + 2 H2O <=> Indole-3-acetate + Ammonia (R03093, EC 3.5.5.1). Catalysed by nitrilase: SAMIE_1005050.
* 2-Oxoadipate => Glutaryl-CoA. 2-Oxoadipate + CoA + NAD+ <=> Glutaryl-CoA + CO2 + NADH + H+ (R01933, EC 1.2.1.-). Catalysed by dihydrolipoyl dehydrogenase: SAMIE_1003620, SAMIE_1005070, SAMIE_1007900; 2-oxoglutarate dehydrogenase E2 component (dihydrolipoamide succinyltransferase): SAMIE_1003610.
* Crotonoyl-CoA => (S)-3-Hydroxybutanoyl-CoA. (S)-3-Hydroxybutanoyl-CoA <=> Crotonoyl-CoA + H2O (R03026, EC 4.2.1.17). Catalysed by enoyl-CoA hydratase: SAMIE_1029570; 3-hydroxyacyl-CoA dehydrogenase / enoyl-CoA hydratase / 3-hydroxybutyryl-CoA epimerase: SAMIE_1006320.
* (S)-3-Hydroxybutanoyl-CoA => Acetoacetyl-CoA. (S)-3-Hydroxybutanoyl-CoA + NAD+ <=> Acetoacetyl-CoA + NADH + H+ (R01975, EC 1.1.1.35). Catalysed by 3-hydroxyacyl-CoA dehydrogenase / enoyl-CoA hydratase / 3-hydroxybutyryl-CoA epimerase: SAMIE_1006320.
* Acetoacetyl-CoA => Acetyl-CoA. 2 Acetyl-CoA <=> CoA + Acetoacetyl-CoA (R00238, EC 2.3.1.9). Catalysed by acetyl-CoA C-acetyltransferase: SAMIE_1001410, SAMIE_1005140, SAMIE_1006330, SAMIE_1011330, SAMIE_1012700, SAMIE_1026860, SAMIE_1029670, SAMIE_1029860.
* 5-Hydroxyindoleacetaldehyde => 5-Hydroxyindoleacetate. 5-Hydroxyindoleacetaldehyde + NAD+ + H2O <=> 5-Hydroxyindoleacetate + H+ + NADH (R04903, EC 1.2.1.3). Catalysed by aldehyde dehydrogenase (NAD+): SAMIE_1019030, SAMIE_1034750, hqdC.

[Compounds on the reference map, across all species]
Acetyl-CoA; L-Tryptophan; Anthranilate; 2-Oxoadipate; L-Kynurenine; Indolepyruvate; Acetoacetyl-CoA; Tryptamine; Indole; Glutaryl-CoA; 3-Hydroxyanthranilate; Indole-3-acetaldehyde; 5-Hydroxy-L-tryptophan; Serotonin; Crotonoyl-CoA; Indole-3-acetate; Indole-3-ethanol; N-Acetylserotonin; 7,8-Dihydroxykynurenate; (S)-3-Hydroxybutanoyl-CoA; 7,8-Dihydro-7,8-dihydroxykynurenate; 4-(2-Aminophenyl)-2,4-dioxobutanoate; Melatonin; 4-Hydroxy-2-quinolinecarboxylic acid; 2-Aminophenol; 2-Aminophenoxazin-3-one; N-Acetylisatin; 2-Aminomuconate; N-Acetylindoxyl; Xanthurenic acid; (Indol-3-yl)acetamide; L-Formylkynurenine; 2,3-Dihydroxyindole; Indole-3-acetaldehyde oxime; 3-Indoleacetonitrile; 3-Hydroxy-L-kynurenine; (Indol-3-yl)glycolaldehyde; gamma-Oxalocrotonate; 2-Formylaminobenzaldehyde; Quinolinate; 2-Aminomuconate semialdehyde; 2-Amino-3-carboxymuconate semialdehyde; 5-Hydroxyindoleacetaldehyde; 5-Hydroxyindoleacetate; 3-Hydroxykynurenamine; 4,8-Dihydroxyquinoline; 5-Hydroxykynurenamine; 4,6-Dihydroxyquinoline; Cinnavalininate; 5-(3'-Carboxy-3'-oxopropenyl)-4,6-dihydroxypicolinate; Formyl-N-acetyl-5-methoxykynurenamine; 6-Hydroxymelatonin; 3-Methylindolepyruvate; 4-(2-Amino-3-hydroxyphenyl)-2,4-dioxobutanoate; 5-Hydroxyindolepyruvate; Formyl-5-hydroxykynurenamine; 5-Hydroxy-N-formylkynurenine; 5-Hydroxykynurenine; 4-(2-Amino-5-hydroxyphenyl)-2,4-dioxobutanoate; Formylanthranilate; 5-(2'-Formylethyl)-4,6-dihydroxypicolinate; 5-(2'-Carboxyethyl)-4,6-dihydroxypicolinate; 5-(3'-Carboxy-3'-oxopropyl)-4,6-dihydroxypicolinate; Indoxyl; 5-Methoxytryptamine; 5-Methoxyindoleacetate; 6-Hydroxykynurenate; 8-Methoxykynurenate; 3-Methoxyanthranilate; 5-Hydroxyindoleacetylglycine; 3-Methyldioxyindole; 2-Formaminobenzoylacetate; Glucobrassicin; N-Methylserotonin; N-Methyltryptamine; Skatole; Picolinic acid; Indolylmethylthiohydroximate; Indolylmethyl-desulfoglucosinolate; S-(Indolylmethylthiohydroximoyl)-L-cysteine; N-Hydroxyl-tryptamine; (R)-(Indol-3-yl)lactate; 2-Oxoindole-3-acetate; Didemethylasterriquinone D

Name of this pathway: Tryptophan metabolism - Sphingobium amiense
KEGG pathway sami00380
Class: Metabolism > Amino acid metabolism

[Related pathways]
* Glycolysis / Gluconeogenesis; Benzoate degradation; Phenylalanine, tyrosine and tryptophan biosynthesis; Aminobenzoate degradation; Nicotinate and nicotinamide metabolism
